Organism: Sus scrofa

Receptors in cell-cell communication lists:
GFRA1: listed by ConnectomeDB2025; inferred from the human pair; PMID 20350599
GFRA4: listed by ConnectomeDB2025; inferred from the human pair; PMID 11116144, 9740802
RET: listed by ConnectomeDB2025; inferred from the human pair; PMID 11116144

Ligand: PSPN